superpathway of cytosolic glycolysis (plants), pyruvate dehydrogenase and TCA cycle

Organism: Saccharum spontaneum
Source: WildsugarcaneCyc enzyme list, placed on PMN pathways by enzyme name (computationally predicted pathway/genome database)

Steps:
[glycolysis IV (plant cytosol)]
1. ATP + β-D-fructofuranose 6-phosphate => H+ + ADP + β-D-fructofuranose 1,6-bisphosphate (EC 2.7.1.11; 6PFRUCTPHOS-RXN)
   enzyme: 6-phosphofructokinase, encoded by SSPON.03G0006480-1A, SSPON.03G0006890-1A, SSPON.01G0030410-1A, SSPON.03G0022800-1A, SSPON.03G0018290-4D, SSPON.01G0003720-2B, SSPON.03G0006890-2B, SSPON.02G0014680-1A, SSPON.03G0006890-1P, SSPON.05G0009380-2B, SSPON.07G0011320-1A, SSPON.01G0017650-2B, SSPON.03G0022800-1P, SSPON.03G0022800-2B, SSPON.05G0031970-1C, SSPON.03G0006890-2P, SSPON.05G0032520-1C, SSPON.01G0030410-2B, SSPON.01G0003720-3C, SSPON.03G0006480-2C, SSPON.07G0011320-1T, SSPON.07G0011320-2C, SSPON.05G0009380-4D, SSPON.02G0037200-1B, SSPON.02G0014680-2B, SSPON.03G0006890-3P, SSPON.07G0011320-2T, SSPON.07G0011320-3D, SSPON.03G0018290-3C, SSPON.03G0022800-3C, SSPON.08G0014830-1A, SSPON.03G0006890-3D, SSPON.02G0037200-2C, SSPON.02G0014680-3C, SSPON.08G0014830-2B, SSPON.01G0003720-1A, SSPON.02G0014680-1P, SSPON.08G0014830-3D, SSPON.02G0014680-4D, SSPON.01G0017650-1A
2. β-D-fructofuranose 6-phosphate + diphosphate => H+ + phosphate + β-D-fructofuranose 1,6-bisphosphate (EC 2.7.1.90; 2.7.1.90-RXN)
   enzyme: diphosphate:fructose-6-phosphate 1-phosphotransferase, encoded by SSPON.04G0022540-2D, SSPON.04G0004940-3D, SSPON.02G0017180-1A, SSPON.06G0007580-1A, SSPON.08G0008950-1A, SSPON.08G0010790-1A, SSPON.08G0010800-1A, SSPON.06G0007580-1P, SSPON.06G0007580-2B, SSPON.08G0008950-2B, SSPON.06G0007580-3C, SSPON.08G0021760-1B, SSPON.02G0017180-2C, SSPON.08G0008950-3C, SSPON.08G0021760-2C, SSPON.06G0007580-4D, SSPON.04G0004940-1A, SSPON.08G0008950-4D, SSPON.08G0010790-2D, SSPON.08G0029320-1D, SSPON.04G0004940-2B, SSPON.04G0022540-1B, SSPON.02G0017180-3D
3. β-D-fructofuranose 1,6-bisphosphate <=> glycerone phosphate + D-glyceraldehyde 3-phosphate (EC 4.1.2.13; F16ALDOLASE-RXN)
   enzyme: fructose-bisphosphate aldolase, encoded by SSPON.04G0012290-3C, SSPON.03G0000790-1A, SSPON.04G0012290-4D, SSPON.03G0018970-1A, SSPON.03G0029670-1B, SSPON.05G0018310-1A, SSPON.05G0018310-1P, SSPON.07G0019260-1A, SSPON.03G0000790-2C, SSPON.05G0018310-3C, SSPON.05G0018310-2B, SSPON.07G0019260-2C, SSPON.03G0018970-2C, SSPON.07G0019260-3D, SSPON.03G0000790-3D, SSPON.08G0006070-1A, SSPON.08G0010410-1A, SSPON.08G0006060-2B, SSPON.03G0018970-3D, SSPON.08G0006060-3C, SSPON.08G0006070-2D, SSPON.04G0012290-1A, SSPON.04G0012300-1A, SSPON.04G0012290-1T, SSPON.04G0012290-2B
   follows step 1
4. glycerone phosphate <=> D-glyceraldehyde 3-phosphate (EC 5.3.1.1; TRIOSEPISOMERIZATION-RXN)
   enzyme: triose-phosphate isomerase, encoded by SSPON.03G0002980-1A, SSPON.03G0020430-1A, SSPON.02G0009220-1A, SSPON.03G0020430-2B, SSPON.02G0009220-2B, SSPON.02G0037250-1B, SSPON.03G0020430-3C, SSPON.02G0009220-3C, SSPON.03G0020430-4D, SSPON.02G0009220-4D
5. D-glyceraldehyde 3-phosphate + phosphate + NAD+ <=> H+ + 3-phospho-D-glyceroyl phosphate + NADH (EC 1.2.1.12; GAPOXNPHOSPHN-RXN)
   enzyme: glyceraldehyde-3-phosphate dehydrogenase, encoded by SSPON.04G0008860-3C, SSPON.04G0017360-3C, SSPON.04G0034780-1C, SSPON.04G0008860-4D, SSPON.01G0001790-1P, SSPON.01G0001790-3D, SSPON.04G0017360-4D, SSPON.01G0001790-2B, SSPON.06G0012300-4D, SSPON.07G0015240-1A, SSPON.05G0032580-1C, SSPON.05G0001600-2D, SSPON.05G0001600-2P, SSPON.07G0015240-2B, SSPON.05G0032580-2D, SSPON.07G0015240-3C, SSPON.06G0012300-1A, SSPON.08G0001560-1A, SSPON.06G0012300-2B, SSPON.08G0001560-2B, SSPON.06G0012300-3C, SSPON.01G0001790-1A, SSPON.08G0001560-3C, SSPON.04G0017360-1P, SSPON.08G0025750-1C, SSPON.08G0001560-4D, SSPON.04G0008860-1A, SSPON.04G0017360-1A, SSPON.04G0008860-2B, SSPON.04G0017360-2B
   follows step 3
6. 3-phospho-D-glyceroyl phosphate + ADP <=> 3-phospho-D-glycerate + ATP (EC 2.7.2.3; PHOSGLYPHOS-RXN)
   enzyme: phosphoglycerate kinase, encoded by SSPON.04G0017410-3C, SSPON.01G0018720-3C, SSPON.03G0004290-1A, SSPON.03G0021980-1A, SSPON.05G0006600-1A, SSPON.03G0004290-1P, SSPON.01G0018720-2B, SSPON.03G0004290-2B, SSPON.03G0004290-2P, SSPON.03G0004290-3C, SSPON.05G0006600-2D, SSPON.02G0036240-1B, SSPON.03G0004290-4D, SSPON.04G0017410-1P, SSPON.08G0004100-1A, SSPON.08G0004160-1A, SSPON.08G0004160-1P, SSPON.04G0017410-2P, SSPON.04G0017410-3P, SSPON.08G0004160-2C, SSPON.04G0017410-4P, SSPON.04G0017410-1A, SSPON.04G0017410-2B, SSPON.01G0018720-1A
7. D-glyceraldehyde 3-phosphate + NADP+ + H2O => 2 H+ + 3-phospho-D-glycerate + NADPH (EC 1.2.1.9; 1.2.1.9-RXN)
   enzyme: NADP-dependent glyceraldehyde-3-phosphate dehydrogenase, encoded by SSPON.06G0005670-1A, SSPON.06G0005670-2B, SSPON.06G0005670-3C, SSPON.06G0005670-1P, SSPON.06G0005670-4D
   follows step 4
8. 3-phospho-D-glycerate <=> 2-phospho-D-glycerate (EC 5.4.2.12; 3PGAREARR-RXN)
   enzyme: 2,3-bisphosphoglycerate-independent phosphoglycerate mutase, encoded by SSPON.02G0028050-1T, SSPON.02G0028050-3D, SSPON.01G0008890-1P, SSPON.01G0008890-3D, SSPON.01G0008890-2B, SSPON.03G0029970-1B, SSPON.02G0028050-1A, SSPON.03G0029970-1P, SSPON.03G0029970-2C, SSPON.02G0028050-2B, SSPON.04G0002190-1P, SSPON.01G0008890-1A
   follows step 6
9. 2-phospho-D-glycerate <=> phosphoenolpyruvate + H2O (EC 4.2.1.11; 2PGADEHYDRAT-RXN)
   enzyme: enolase, encoded by SSPON.01G0007890-2B, SSPON.02G0015690-1A, SSPON.01G0007890-3C, SSPON.07G0033790-1C, SSPON.02G0015690-2B, SSPON.07G0033790-2D, SSPON.08G0016040-1A, SSPON.02G0015690-3C, SSPON.08G0016040-2B, SSPON.01G0007890-1A, SSPON.08G0016040-3D, SSPON.02G0015690-4D
10. H+ + phosphoenolpyruvate + ADP => pyruvate + ATP (EC 2.7.1.40; PEPDEPHOS-RXN)
   enzyme: pyruvate kinase, encoded by SSPON.01G0015040-2C, SSPON.01G0025230-1A, SSPON.03G0009790-1A, SSPON.03G0009820-1A, SSPON.01G0008700-3D, SSPON.03G0016650-1A, SSPON.03G0016650-1P, SSPON.05G0000820-1A, SSPON.05G0000820-1P, SSPON.01G0015040-1T, SSPON.01G0015040-3D, SSPON.01G0048960-3D, SSPON.01G0008700-2B, SSPON.05G0016160-1A, SSPON.03G0009790-2B, SSPON.05G0019670-1A, SSPON.05G0000820-2B, SSPON.05G0000820-2P, SSPON.03G0016650-2B, SSPON.01G0041400-1B, SSPON.05G0016160-2B, SSPON.05G0019670-1P, SSPON.05G0016170-3C, SSPON.05G0000820-3D, SSPON.01G0048960-1B, SSPON.05G0036690-1C, SSPON.05G0019670-2B, SSPON.05G0016170-4D, SSPON.05G0019670-3C, SSPON.05G0019670-4D, SSPON.05G0036690-2D, SSPON.03G0016650-3C, SSPON.01G0048960-1P, SSPON.05G0019670-2P, SSPON.07G0038080-1D, SSPON.07G0038090-1D, SSPON.02G0043670-1B, SSPON.03G0045560-1D, SSPON.03G0016650-4D, SSPON.01G0048960-2C, SSPON.01G0008700-1A, SSPON.01G0015040-1A, SSPON.01G0048960-2P
[pyruvate decarboxylation to acetyl CoA]
11. coenzyme A + a [pyruvate dehydrogenase E2 protein] N6-S-acetyldihydrolipoyl-L-lysine => acetyl-CoA + a [pyruvate dehydrogenase E2 protein] N6-dihydrolipoyl-L-lysine (EC 2.3.1.12; RXN0-1133)
   enzyme: lipoate acetyltransferase, encoded by SSPON.04G0014970-3C, SSPON.04G0014970-4D, SSPON.07G0031800-2D, SSPON.01G0030730-1A, SSPON.01G0030730-2D, SSPON.07G0019700-1A, SSPON.03G0025800-1P, SSPON.07G0019700-2B, SSPON.07G0031800-1C, SSPON.07G0019700-3C, SSPON.06G0006040-1P, SSPON.06G0006040-1A, SSPON.07G0019690-3D, SSPON.06G0006040-2B, SSPON.06G0021650-1B, SSPON.06G0006040-3C, SSPON.06G0006040-4D, SSPON.06G0033660-1D, SSPON.04G0014970-1A, SSPON.06G0006040-2P, SSPON.04G0014970-2B
   follows step 13
12. a [pyruvate dehydrogenase E2 protein] N6-dihydrolipoyl-L-lysine + NAD+ => a [pyruvate dehydrogenase E2 protein] N6-lipoyl-L-lysine + NADH + H+ (EC 1.8.1.4; RXN0-1132)
   enzyme: dihydrolipoamide dehydrogenase, encoded by SSPON.03G0014790-1A, SSPON.03G0014960-1A, SSPON.03G0014790-2B, SSPON.03G0014960-1P, SSPON.03G0014960-2B, SSPON.07G0012490-1A, SSPON.03G0014790-1P, SSPON.07G0012490-2C, SSPON.03G0014790-3C, SSPON.03G0014960-3C, SSPON.03G0014790-4D, SSPON.07G0012490-3D
13. pyruvate + a [pyruvate dehydrogenase E2 protein] N6-lipoyl-L-lysine + H+ => a [pyruvate dehydrogenase E2 protein] N6-S-acetyldihydrolipoyl-L-lysine + CO2 (EC 1.2.4.1; RXN0-1134)
   enzyme: pyruvate:[dihydrolipoyllysine-residue acetyltransferase]-lipoyllysine 2-oxidoreductase, encoded by SSPON.04G0003870-4D, SSPON.01G0024250-1A, SSPON.05G0014950-1A, SSPON.05G0014950-1P, SSPON.02G0010620-1A, SSPON.05G0014950-2B, SSPON.01G0024250-2B, SSPON.05G0014950-3C, SSPON.02G0031490-1A, SSPON.02G0010620-2B, SSPON.05G0014950-4D, SSPON.02G0010620-1P, SSPON.02G0010620-2P, SSPON.02G0031490-2B, SSPON.04G0003870-1P, SSPON.02G0010620-3C, SSPON.06G0028560-1C, SSPON.04G0003870-2P, SSPON.08G0027260-1C, SSPON.04G0003870-1A, SSPON.02G0031490-3C, SSPON.08G0027260-2D, SSPON.02G0010620-4D, SSPON.04G0003870-2B, SSPON.04G0003870-3C
[TCA cycle II (plants and fungi)]
14. fumarate + H2O <=> (S)-malate (EC 4.2.1.2; FUMHYDR-RXN)
   enzyme: fumarase C, encoded by SSPON.01G0009280-1P, SSPON.01G0009280-2B, SSPON.01G0009260-1A, SSPON.01G0009280-1A
   follows step 22
15. (S)-malate + NAD+ <=> oxaloacetate + NADH + H+ (EC 1.1.1.37; MALATE-DEH-RXN)
   enzyme: malate dehydrogenase, encoded by SSPON.03G0006680-1A, SSPON.03G0006680-1P, SSPON.03G0007410-1A, SSPON.03G0010210-1A, SSPON.01G0029050-1A, SSPON.01G0057150-1D, SSPON.01G0057240-1D, SSPON.01G0019480-1P, SSPON.01G0019480-4D, SSPON.03G0022730-1A, SSPON.05G0005800-1A, SSPON.03G0006750-2B, SSPON.02G0007160-1A, SSPON.03G0010210-2B, SSPON.03G0010210-1P, SSPON.07G0009770-1A, SSPON.07G0011420-1A, SSPON.01G0019480-2B, SSPON.01G0043930-1B, SSPON.03G0022730-2B, SSPON.03G0010210-2P, SSPON.03G0036650-1B, SSPON.07G0009770-2B, SSPON.01G0047290-1B, SSPON.07G0011420-2B, SSPON.02G0032270-1A, SSPON.01G0029050-2B, SSPON.03G0010210-3P, SSPON.07G0030160-1C, SSPON.05G0005800-2D, SSPON.07G0009770-1T, SSPON.07G0009770-3C, SSPON.07G0011420-3C, SSPON.03G0010210-3C, SSPON.05G0039280-1D, SSPON.07G0030160-2D, SSPON.07G0011420-4D, SSPON.07G0011580-2D, SSPON.03G0044110-1C, SSPON.06G0021590-1B, SSPON.06G0021590-1P, SSPON.02G0007160-2C, SSPON.02G0007170-2C, SSPON.03G0006680-2D, SSPON.03G0007410-2D, SSPON.06G0028910-1C, SSPON.06G0021590-2C, SSPON.06G0031020-1C, SSPON.06G0021590-3D, SSPON.06G0028910-1P, SSPON.06G0028910-2P, SSPON.02G0032270-2C, SSPON.02G0056420-1D, SSPON.01G0019480-1A, SSPON.02G0032270-3D
16. acetyl-CoA + H2O + oxaloacetate => citrate + coenzyme A + H+ (EC 2.3.3.3, 2.3.3.16, 2.3.3.1; CITSYN-RXN)
   enzyme: citrate synthase, encoded by SSPON.04G0014600-3C, SSPON.04G0014600-1A, SSPON.04G0015990-1A, SSPON.04G0014600-2B, SSPON.04G0015990-2B
17. citrate <=> cis-aconitate + H2O (EC 4.2.1.3; ACONITATEDEHYDR-RXN)
   enzyme: aconitase, encoded by SSPON.01G0002150-4D, SSPON.01G0002150-1P, SSPON.01G0002150-2B, SSPON.05G0015490-1A, SSPON.05G0029810-1B, SSPON.01G0002150-3C, SSPON.02G0036640-1B, SSPON.05G0015490-2D, SSPON.06G0009790-1A, SSPON.06G0023260-1B, SSPON.06G0023260-1P, SSPON.06G0023260-2C, SSPON.01G0002150-1A, SSPON.06G0009770-4D, SSPON.06G0023260-3D, SSPON.02G0036640-2D
18. cis-aconitate + H2O <=> D-threo-isocitrate (EC 4.2.1.3; ACONITATEHYDR-RXN)
   enzyme: aconitase, encoded by SSPON.01G0002150-4D, SSPON.01G0002150-1P, SSPON.01G0002150-2B, SSPON.05G0015490-1A, SSPON.05G0029810-1B, SSPON.01G0002150-3C, SSPON.02G0036640-1B, SSPON.05G0015490-2D, SSPON.06G0009790-1A, SSPON.06G0023260-1B, SSPON.06G0023260-1P, SSPON.06G0023260-2C, SSPON.01G0002150-1A, SSPON.06G0009770-4D, SSPON.06G0023260-3D, SSPON.02G0036640-2D
19. NAD+ + D-threo-isocitrate => 2-oxoglutarate + NADH + CO2 (EC 1.1.1.286, 1.1.1.41; ISOCITRATE-DEHYDROGENASE-NAD+-RXN)
   enzyme: isocitrate dehydrogenase, encoded by SSPON.04G0009130-3D, SSPON.03G0010040-1A, SSPON.03G0016690-1A, SSPON.05G0007390-1A, SSPON.05G0008810-1A, SSPON.03G0010040-2B, SSPON.03G0010040-1P, SSPON.05G0007390-2B, SSPON.03G0016690-2B, SSPON.03G0010040-2P, SSPON.05G0008810-2C, SSPON.05G0008810-3D, SSPON.03G0010040-3C, SSPON.03G0010040-3P, SSPON.03G0016690-3C, SSPON.03G0010040-4D, SSPON.03G0016690-4D, SSPON.04G0009090-1A, SSPON.04G0009090-1P, SSPON.04G0009090-2B, SSPON.04G0009130-2B
20. 2-oxoglutarate + coenzyme A + NAD+ => succinyl-CoA + CO2 + NADH (EC 1.2.1.105; 2OXOGLUTARATEDEH-RXN)
   no enzyme is linked to this step in the database
21. succinyl-CoA + ADP + phosphate <=> succinate + coenzyme A + ATP (EC 6.2.1.5; SUCCCOASYN-RXN)
   enzyme: succinyl-CoA synthetase, encoded by SSPON.04G0008180-3C, SSPON.04G0008180-1P, SSPON.04G0008180-4D, SSPON.02G0004530-1A, SSPON.02G0004530-2B, SSPON.02G0004530-3C, SSPON.04G0008180-1A, SSPON.02G0004530-4D, SSPON.04G0008180-2B
22. an electron-transfer quinone + succinate [in] <=> an electron-transfer quinol + fumarate [in] (EC 1.3.5.1; RXN-14971; location: inner membrane (sensu Gram-negative Bacteria))
   enzyme: succinate dehydrogenase, encoded by SSPON.01G0020500-2C, SSPON.01G0029110-1A, SSPON.01G0029110-1P, SSPON.01G0029110-2P, SSPON.01G0029110-2D, SSPON.06G0012470-4D, SSPON.06G0012470-1A, SSPON.06G0012470-2B, SSPON.06G0012470-3C, SSPON.02G0052170-1C, SSPON.02G0058670-1D

Genes (403): SSPON.03G0006480-1A, SSPON.03G0006890-1A, SSPON.01G0030410-1A, SSPON.03G0022800-1A, SSPON.03G0018290-4D, SSPON.01G0003720-2B, SSPON.03G0006890-2B, SSPON.02G0014680-1A, SSPON.03G0006890-1P, SSPON.05G0009380-2B, SSPON.07G0011320-1A, SSPON.01G0017650-2B, SSPON.03G0022800-1P, SSPON.03G0022800-2B, SSPON.05G0031970-1C, SSPON.03G0006890-2P, SSPON.05G0032520-1C, SSPON.01G0030410-2B, SSPON.01G0003720-3C, SSPON.03G0006480-2C, SSPON.07G0011320-1T, SSPON.07G0011320-2C, SSPON.05G0009380-4D, SSPON.02G0037200-1B, SSPON.02G0014680-2B, SSPON.03G0006890-3P, SSPON.07G0011320-2T, SSPON.07G0011320-3D, SSPON.03G0018290-3C, SSPON.03G0022800-3C, SSPON.08G0014830-1A, SSPON.03G0006890-3D, SSPON.02G0037200-2C, SSPON.02G0014680-3C, SSPON.08G0014830-2B, SSPON.01G0003720-1A, SSPON.02G0014680-1P, SSPON.08G0014830-3D, SSPON.02G0014680-4D, SSPON.01G0017650-1A, SSPON.04G0022540-2D, SSPON.04G0004940-3D, SSPON.02G0017180-1A, SSPON.06G0007580-1A, SSPON.08G0008950-1A, SSPON.08G0010790-1A, SSPON.08G0010800-1A, SSPON.06G0007580-1P, SSPON.06G0007580-2B, SSPON.08G0008950-2B, SSPON.06G0007580-3C, SSPON.08G0021760-1B, SSPON.02G0017180-2C, SSPON.08G0008950-3C, SSPON.08G0021760-2C, SSPON.06G0007580-4D, SSPON.04G0004940-1A, SSPON.08G0008950-4D, SSPON.08G0010790-2D, SSPON.08G0029320-1D, SSPON.04G0004940-2B, SSPON.04G0022540-1B, SSPON.02G0017180-3D, SSPON.04G0012290-3C, SSPON.03G0000790-1A, SSPON.04G0012290-4D, SSPON.03G0018970-1A, SSPON.03G0029670-1B, SSPON.05G0018310-1A, SSPON.05G0018310-1P, SSPON.07G0019260-1A, SSPON.03G0000790-2C, SSPON.05G0018310-3C, SSPON.05G0018310-2B, SSPON.07G0019260-2C, SSPON.03G0018970-2C, SSPON.07G0019260-3D, SSPON.03G0000790-3D, SSPON.08G0006070-1A, SSPON.08G0010410-1A, SSPON.08G0006060-2B, SSPON.03G0018970-3D, SSPON.08G0006060-3C, SSPON.08G0006070-2D, SSPON.04G0012290-1A, SSPON.04G0012300-1A, SSPON.04G0012290-1T, SSPON.04G0012290-2B, SSPON.03G0002980-1A, SSPON.03G0020430-1A, SSPON.02G0009220-1A, SSPON.03G0020430-2B, SSPON.02G0009220-2B, SSPON.02G0037250-1B, SSPON.03G0020430-3C, SSPON.02G0009220-3C, SSPON.03G0020430-4D, SSPON.02G0009220-4D, SSPON.04G0008860-3C, SSPON.04G0017360-3C, SSPON.04G0034780-1C, SSPON.04G0008860-4D, SSPON.01G0001790-1P, SSPON.01G0001790-3D, SSPON.04G0017360-4D, SSPON.01G0001790-2B, SSPON.06G0012300-4D, SSPON.07G0015240-1A, SSPON.05G0032580-1C, SSPON.05G0001600-2D, SSPON.05G0001600-2P, SSPON.07G0015240-2B, SSPON.05G0032580-2D, SSPON.07G0015240-3C, SSPON.06G0012300-1A, SSPON.08G0001560-1A, SSPON.06G0012300-2B, SSPON.08G0001560-2B, SSPON.06G0012300-3C, SSPON.01G0001790-1A, SSPON.08G0001560-3C, SSPON.04G0017360-1P, SSPON.08G0025750-1C, SSPON.08G0001560-4D, SSPON.04G0008860-1A, SSPON.04G0017360-1A, SSPON.04G0008860-2B, SSPON.04G0017360-2B, SSPON.04G0017410-3C, SSPON.01G0018720-3C, SSPON.03G0004290-1A, SSPON.03G0021980-1A, SSPON.05G0006600-1A, SSPON.03G0004290-1P, SSPON.01G0018720-2B, SSPON.03G0004290-2B, SSPON.03G0004290-2P, SSPON.03G0004290-3C, SSPON.05G0006600-2D, SSPON.02G0036240-1B, SSPON.03G0004290-4D, SSPON.04G0017410-1P, SSPON.08G0004100-1A, SSPON.08G0004160-1A, SSPON.08G0004160-1P, SSPON.04G0017410-2P, SSPON.04G0017410-3P, SSPON.08G0004160-2C, SSPON.04G0017410-4P, SSPON.04G0017410-1A, SSPON.04G0017410-2B, SSPON.01G0018720-1A, SSPON.06G0005670-1A, SSPON.06G0005670-2B, SSPON.06G0005670-3C, SSPON.06G0005670-1P, SSPON.06G0005670-4D, SSPON.02G0028050-1T, SSPON.02G0028050-3D, SSPON.01G0008890-1P, SSPON.01G0008890-3D, SSPON.01G0008890-2B, SSPON.03G0029970-1B, SSPON.02G0028050-1A, SSPON.03G0029970-1P, SSPON.03G0029970-2C, SSPON.02G0028050-2B, SSPON.04G0002190-1P, SSPON.01G0008890-1A, SSPON.01G0007890-2B, SSPON.02G0015690-1A, SSPON.01G0007890-3C, SSPON.07G0033790-1C, SSPON.02G0015690-2B, SSPON.07G0033790-2D, SSPON.08G0016040-1A, SSPON.02G0015690-3C, SSPON.08G0016040-2B, SSPON.01G0007890-1A, SSPON.08G0016040-3D, SSPON.02G0015690-4D, SSPON.01G0015040-2C, SSPON.01G0025230-1A, SSPON.03G0009790-1A, SSPON.03G0009820-1A, SSPON.01G0008700-3D, SSPON.03G0016650-1A, SSPON.03G0016650-1P, SSPON.05G0000820-1A, SSPON.05G0000820-1P, SSPON.01G0015040-1T, SSPON.01G0015040-3D, SSPON.01G0048960-3D, SSPON.01G0008700-2B, SSPON.05G0016160-1A, SSPON.03G0009790-2B, SSPON.05G0019670-1A, SSPON.05G0000820-2B, SSPON.05G0000820-2P, SSPON.03G0016650-2B, SSPON.01G0041400-1B, SSPON.05G0016160-2B, SSPON.05G0019670-1P, SSPON.05G0016170-3C, SSPON.05G0000820-3D, SSPON.01G0048960-1B, SSPON.05G0036690-1C, SSPON.05G0019670-2B, SSPON.05G0016170-4D, SSPON.05G0019670-3C, SSPON.05G0019670-4D, SSPON.05G0036690-2D, SSPON.03G0016650-3C, SSPON.01G0048960-1P, SSPON.05G0019670-2P, SSPON.07G0038080-1D, SSPON.07G0038090-1D, SSPON.02G0043670-1B, SSPON.03G0045560-1D, SSPON.03G0016650-4D, SSPON.01G0048960-2C, SSPON.01G0008700-1A, SSPON.01G0015040-1A, SSPON.01G0048960-2P, SSPON.04G0014970-3C, SSPON.04G0014970-4D, SSPON.07G0031800-2D, SSPON.01G0030730-1A, SSPON.01G0030730-2D, SSPON.07G0019700-1A, SSPON.03G0025800-1P, SSPON.07G0019700-2B, SSPON.07G0031800-1C, SSPON.07G0019700-3C, SSPON.06G0006040-1P, SSPON.06G0006040-1A, SSPON.07G0019690-3D, SSPON.06G0006040-2B, SSPON.06G0021650-1B, SSPON.06G0006040-3C, SSPON.06G0006040-4D, SSPON.06G0033660-1D, SSPON.04G0014970-1A, SSPON.06G0006040-2P, SSPON.04G0014970-2B, SSPON.03G0014790-1A, SSPON.03G0014960-1A, SSPON.03G0014790-2B, SSPON.03G0014960-1P, SSPON.03G0014960-2B, SSPON.07G0012490-1A, SSPON.03G0014790-1P, SSPON.07G0012490-2C, SSPON.03G0014790-3C, SSPON.03G0014960-3C, SSPON.03G0014790-4D, SSPON.07G0012490-3D, SSPON.04G0003870-4D, SSPON.01G0024250-1A, SSPON.05G0014950-1A, SSPON.05G0014950-1P, SSPON.02G0010620-1A, SSPON.05G0014950-2B, SSPON.01G0024250-2B, SSPON.05G0014950-3C, SSPON.02G0031490-1A, SSPON.02G0010620-2B, SSPON.05G0014950-4D, SSPON.02G0010620-1P, SSPON.02G0010620-2P, SSPON.02G0031490-2B, SSPON.04G0003870-1P, SSPON.02G0010620-3C, SSPON.06G0028560-1C, SSPON.04G0003870-2P, SSPON.08G0027260-1C, SSPON.04G0003870-1A, SSPON.02G0031490-3C, SSPON.08G0027260-2D, SSPON.02G0010620-4D, SSPON.04G0003870-2B, SSPON.04G0003870-3C, SSPON.01G0009280-1P, SSPON.01G0009280-2B, SSPON.01G0009260-1A, SSPON.01G0009280-1A, SSPON.03G0006680-1A, SSPON.03G0006680-1P, SSPON.03G0007410-1A, SSPON.03G0010210-1A, SSPON.01G0029050-1A, SSPON.01G0057150-1D, SSPON.01G0057240-1D, SSPON.01G0019480-1P, SSPON.01G0019480-4D, SSPON.03G0022730-1A, SSPON.05G0005800-1A, SSPON.03G0006750-2B, SSPON.02G0007160-1A, SSPON.03G0010210-2B, SSPON.03G0010210-1P, SSPON.07G0009770-1A, SSPON.07G0011420-1A, SSPON.01G0019480-2B, SSPON.01G0043930-1B, SSPON.03G0022730-2B, SSPON.03G0010210-2P, SSPON.03G0036650-1B, SSPON.07G0009770-2B, SSPON.01G0047290-1B, SSPON.07G0011420-2B, SSPON.02G0032270-1A, SSPON.01G0029050-2B, SSPON.03G0010210-3P, SSPON.07G0030160-1C, SSPON.05G0005800-2D, SSPON.07G0009770-1T, SSPON.07G0009770-3C, SSPON.07G0011420-3C, SSPON.03G0010210-3C, SSPON.05G0039280-1D, SSPON.07G0030160-2D, SSPON.07G0011420-4D, SSPON.07G0011580-2D, SSPON.03G0044110-1C, SSPON.06G0021590-1B, SSPON.06G0021590-1P, SSPON.02G0007160-2C, SSPON.02G0007170-2C, SSPON.03G0006680-2D, SSPON.03G0007410-2D, SSPON.06G0028910-1C, SSPON.06G0021590-2C, SSPON.06G0031020-1C, SSPON.06G0021590-3D, SSPON.06G0028910-1P, SSPON.06G0028910-2P, SSPON.02G0032270-2C, SSPON.02G0056420-1D, SSPON.01G0019480-1A, SSPON.02G0032270-3D, SSPON.04G0014600-3C, SSPON.04G0014600-1A, SSPON.04G0015990-1A, SSPON.04G0014600-2B, SSPON.04G0015990-2B, SSPON.01G0002150-4D, SSPON.01G0002150-1P, SSPON.01G0002150-2B, SSPON.05G0015490-1A, SSPON.05G0029810-1B, SSPON.01G0002150-3C, SSPON.02G0036640-1B, SSPON.05G0015490-2D, SSPON.06G0009790-1A, SSPON.06G0023260-1B, SSPON.06G0023260-1P, SSPON.06G0023260-2C, SSPON.01G0002150-1A, SSPON.06G0009770-4D, SSPON.06G0023260-3D, SSPON.02G0036640-2D, SSPON.04G0009130-3D, SSPON.03G0010040-1A, SSPON.03G0016690-1A, SSPON.05G0007390-1A, SSPON.05G0008810-1A, SSPON.03G0010040-2B, SSPON.03G0010040-1P, SSPON.05G0007390-2B, SSPON.03G0016690-2B, SSPON.03G0010040-2P, SSPON.05G0008810-2C, SSPON.05G0008810-3D, SSPON.03G0010040-3C, SSPON.03G0010040-3P, SSPON.03G0016690-3C, SSPON.03G0010040-4D, SSPON.03G0016690-4D, SSPON.04G0009090-1A, SSPON.04G0009090-1P, SSPON.04G0009090-2B, SSPON.04G0009130-2B, SSPON.04G0008180-3C, SSPON.04G0008180-1P, SSPON.04G0008180-4D, SSPON.02G0004530-1A, SSPON.02G0004530-2B, SSPON.02G0004530-3C, SSPON.04G0008180-1A, SSPON.02G0004530-4D, SSPON.04G0008180-2B, SSPON.01G0020500-2C, SSPON.01G0029110-1A, SSPON.01G0029110-1P, SSPON.01G0029110-2P, SSPON.01G0029110-2D, SSPON.06G0012470-4D, SSPON.06G0012470-1A, SSPON.06G0012470-2B, SSPON.06G0012470-3C, SSPON.02G0052170-1C, SSPON.02G0058670-1D

Identifier: PWY-5464
Pathway class: Generation of Precursor Metabolites and Energy
Sub-pathways: TCA cycle II (plants and fungi); glycolysis IV (plant cytosol); pyruvate decarboxylation to acetyl CoA
Linked pathways: β-D-fructofuranose 6-phosphate -> sucrose degradation III (sucrose invertase)
Expected taxonomic range: Viridiplantae
Evidence in the reference record: author statement, experimental
References: PMID 16798850

Summary (from the reference record of this pathway):
The glycolysis pathway represented here is also known as the 'Embden-Meyerhof-Parnas pathway'. First identified in yeast cells and mammalian tissue, it is now also seen as the 'central' metabolic pathway in plants, and can be found, if at least in part, in all organisms. Glycolysis has evolved as a catabolic anaerobic pathway that fulfills two essential functions: i) it oxidizes hexoses to generate ATP, reductants and pyruvate, and ii) it is an amphibolic pathway (pathway that involves both catabolism and anabolism) because it can reversibly produce hexoses from various low-molecular weight molecules. The ultimate purpose of the pathway is to convert carbon in its reduced form in storage carbohydrates (e.g. glycogen, starch and simpler carbohydrates such as sucrose, D-glucose and D-galactose). In plants, glycolysis is the predominant pathway fueling respiration (see TCA cycle) because, unlike animal mitochondria, plant mitochondria rarely respire fatty acids. In plants, this pathway occurs in two different subcellular locations: the cytosol and plastids, which are the sites of sucrose degradation III and starch degradation II, respectively. Whereas the plastidic glycolysis pathway (see glycolysis I) is identical to the conventional microbial glycolysis, the cytosolic pathway (i.e. this pathway) is slightly modified. These pathways can interact with one another though the action of highly selective transporters present in the inner plastid envelope. In chloroplasts in the dark, as well as in plastids of non-photosynthetic tissues, the primary function of glycolysis I is the degradation of starch to generate carbon skeletons, reductants and ATP for anabolic pathways such as that of fatty acid biosynthesis initiation I via acetyl-CoA biosynthesis (from pyruvate). In the cytosol, the same products are generated from the degradation of sucrose. The pathway starts with β-D-glucose-6-phosphate, which is made available from a variety of sources (in the plant plastids, it results from starch degradation II). The first committed step of glycolysis is the reversible conversion of β-D-glucose-6-phosphate into D-fructose-6-phosphate by an hexose phosphate isomerase, which changes the pyranose configuration of glucose into the furanose configuration of fructose. The second step is catalyzed by a phosphofructokinase in the presence of ATP; this step is irreversible (in the cytosol of plants, see sucrose degradation III, an alternative enzyme uses diphosphate instead of ATP). The third step is catalyzed by an aldolase which cleaves fructose-1,6-bisphosphate into interconvertable (they are keto-enol tautomers) two three-carbon fragments: D-glyceraldehyde-3-phosphate and dihydroxyacetone phosphate. The interconversion of these tautomers is facilitated by a triose phosphate isomerase. The following reaction, which adds one phosphate residue to D-glyceraldehyde-3-phosphate to form 1,3-bisphospho-D-glycerate, is freely reversible and requires NAD+ and phosphate. The next step releases one molecule of ATP during the conversion of 1,3-bisphospho-D-glycerate into 3-phospho-D-glycerate by a Mg2+-dependent glyceraldehyde-3-phosphate kinase. The next step requires little energy change and leads to the reversible transfer of a phosphate group from the 3- to the 2-hydroxyl group of glycerate, leading to the formation of 2-phospho-D-glycerate. The removal of a molecule of water by an enolase in the presence of Mg2+ converts 2-phospho-D-glycerate into phosphoenolpyruvate. The final step of glycolysis involves the ketolization of phosphoenolpyruvate to pyruvate by a pyruvate kinase, leading to the release of a molecule of ATP. In the cytosol, there are two alternative reactions to the plastidic pathway: EC 2.7.1.90 and EC 1.2.1.9. The former represents an alternative to EC 2.7.1.11; this reaction utilizes diphosphate rather than ATP to convert D-fructose-6-phosphate to fructose-1,6-bisphosphate. The plant cytosol lacks soluble inorganic alkaline pyrophosphatases (PPiases) and, consequently, contains higher concentrations of diphosphate (up to 0.3 mM ). It has been proposed that the utilization of pyrophosphate rather than that of ATP in glycolysis is favored under nutritional Pi deprivation or oxygen deficiency [PMID 15012287]. The latter reaction, EC 1.2.1.9, provides a bypass between D-glyceraldehyde-3-phosphate and 3-phospho-D-glycerate, which allows for their conversion without phosphorylation by a non-phosphorylating glyceraldehyde 3-P dehydrogenase [PMID 15012287, 16927206]. This reaction produces NADPH but not ATP. The overall process, which requires the initial investment of one molecule of ATP to produce fructose-1,6-bisphosphate, yields four molecules of ATP and two molecules of NADH for every molecule of hexose fed to the system. The fate of the final product of glycolysis, pyruvate, depends on the state of the oxygen supply and can be consumed, for example, by the TCA cycle via the formation acetyl-CoA in aerobic conditions, or degraded to ethanol or lactate under anaerobic conditions (see sucrose degradation to ethanol and lactate (anaerobic)).
